Organism: Caballeronia hypogeia. Proteins placed by automatic annotation (unreviewed entries).

Member: thymidylate synthase (EC 2.1.1.45). Genes: thyA (AWB79_06309, A0A158D2E0)
  dUMP + (6R)-5,10-methylene-5,6,7,8-tetrahydrofolate = 7,8-dihydrofolate + dTMP [RHEA:12104]

Pathway: dTTP biosynthesis (pyrimidine metabolism) in Caballeronia hypogeia.
